MapMan bin: Solute transport > carrier-mediated transport > MFS superfamily > SP family > monosaccharide transporter (AZT)
Species: Zostera marina
Database: MapMan bin assignment (PLAZA 5.0)
Identifier: 24.2.2.1.4
Parent bin: Solute transport > carrier-mediated transport > MFS superfamily > SP family

Genes assigned to this bin (3):
- Zosma01g09620
- Zosma04g21540
- Zosma05g23290
